Pyrimidine degradation in Tichowtungia aerotolerans S-5007

Genome GCF_009905215.1 (Other_Bacteria); 6 of 7 orthologous groups present.

- PncA, Ureidoacrylate amidohydrolase (COG1335; EC 3.5.1.110): GT409_RS10990 (WP_160629135.1, 178 aa)
- RidA, Enamine deaminase RidA (COG0251; EC 3.5.99.10): GT409_RS11560 (WP_160629237.1, 127 aa), GT409_RS14485 (WP_160629768.1, 364 aa)
- NfnB, Malonic semialdehyde reductase (COG0778; EC 1.1.1.298): GT409_RS02260 (WP_160626540.1, 168 aa), GT409_RS03315 (WP_160626924.1, 187 aa), GT409_RS09660 (WP_160628888.1, 185 aa), GT409_RS12290 (WP_160629363.1, 331 aa), GT409_RS13780 (WP_160629639.1, 174 aa), GT409_RS15685 (WP_160629993.1, 204 aa)
- YdfG, 3-hydroxy acid dehydrogenase (COG4221; 1.1.1.298;EC 1.1.1.381): GT409_RS14445 (WP_160629762.1, 250 aa)
- RutF, NADH-flavin reductase (COG1853; EC 1.5.1.42): GT409_RS13540 (WP_160629593.1, 169 aa)
- UraA, Xanthine/uracil permease (COG2233): GT409_RS02395 (WP_269844971.1, 403 aa)
Not found in this genome: SsuD (COG2141)
